Pathway: Aminoacyl-tRNA biosynthesis - Secondary endosymbiont of Ctenarytaina eucalypti
KEGG pathway sect00970
Organism: Secondary endosymbiont of Ctenarytaina eucalypti (Prokaryotes > Bacteria > Enterobacteria > unclassified aphid symbionts)
Derived from the reference map by orthology, which does not show that the pathway is active here.
Class: Genetic Information Processing > Translation

## Reactions
L-Tyrosine => L-Tyrosyl-tRNA(Tyr). ATP + L-Tyrosine + tRNA(Tyr) <=> AMP + Diphosphate + L-Tyrosyl-tRNA(Tyr) (R02918, EC 6.1.1.1). Catalysed by tyrosyl-tRNA synthetase: A359_02030.
L-Alanine => L-Alanyl-tRNA. ATP + L-Alanine + tRNA(Ala) <=> AMP + Diphosphate + L-Alanyl-tRNA (R03038, EC 6.1.1.7). Catalysed by alanyl-tRNA synthetase: A359_09340.
L-Arginine => L-Arginyl-tRNA(Arg). ATP + L-Arginine + tRNA(Arg) <=> AMP + Diphosphate + L-Arginyl-tRNA(Arg) (R03646, EC 6.1.1.19). Catalysed by arginyl-tRNA synthetase: A359_01760.
L-Asparagine => L-Asparaginyl-tRNA(Asn). ATP + L-Asparagine + tRNA(Asn) <=> AMP + Diphosphate + L-Asparaginyl-tRNA(Asn) (R03648, EC 6.1.1.22). Catalysed by asparaginyl-tRNA synthetase: A359_02120.
L-Cysteine => L-Cysteinyl-tRNA(Cys). ATP + L-Cysteine + tRNA(Cys) <=> AMP + Diphosphate + L-Cysteinyl-tRNA(Cys) (R03650, EC 6.1.1.16). Catalysed by cysteinyl-tRNA synthetase: A359_06260.
L-Glutamine => Glutaminyl-tRNA. ATP + L-Glutamine + tRNA(Gln) <=> AMP + Diphosphate + Glutaminyl-tRNA (R03652, EC 6.1.1.18). Catalysed by glutaminyl-tRNA synthetase: A359_06000.
Glycine => Glycyl-tRNA(Gly). ATP + Glycine + tRNA(Gly) <=> AMP + Diphosphate + Glycyl-tRNA(Gly) (R03654, EC 6.1.1.14). Catalysed by glycyl-tRNA synthetase alpha chain: A359_02450; glycyl-tRNA synthetase beta chain: A359_02440.
L-Histidine => L-Histidyl-tRNA(His). ATP + L-Histidine + tRNA(His) <=> AMP + Diphosphate + L-Histidyl-tRNA(His) (R03655, EC 6.1.1.21). Catalysed by histidyl-tRNA synthetase: A359_08480.
L-Isoleucine => L-Isoleucyl-tRNA(Ile). ATP + L-Isoleucine + tRNA(Ile) <=> AMP + Diphosphate + L-Isoleucyl-tRNA(Ile) (R03656, EC 6.1.1.5). Catalysed by isoleucyl-tRNA synthetase: A359_05420.
L-Leucine => L-Leucyl-tRNA. ATP + L-Leucine + tRNA(Leu) <=> AMP + Diphosphate + L-Leucyl-tRNA (R03657, EC 6.1.1.4). Catalysed by leucyl-tRNA synthetase: A359_05150.
L-Lysine => L-Lysyl-tRNA. ATP + L-Lysine + tRNA(Lys) <=> AMP + Diphosphate + L-Lysyl-tRNA (R03658, EC 6.1.1.6). Catalysed by lysyl-tRNA synthetase, class II: A359_09040.
L-Methionine => L-Methionyl-tRNA. ATP + L-Methionine + tRNA(Met) <=> AMP + Diphosphate + L-Methionyl-tRNA (R03659, EC 6.1.1.10). Catalysed by methionyl-tRNA synthetase: A359_00060.
L-Methionyl-tRNA + 10-Formyltetrahydrofolate <=> Tetrahydrofolate + N-Formylmethionyl-tRNA (R03940, EC 2.1.2.9). Catalysed by methionyl-tRNA formyltransferase: A359_09240.
L-Phenylalanine => L-Phenylalanyl-tRNA(Phe). ATP + L-Phenylalanine + tRNA(Phe) <=> AMP + Diphosphate + L-Phenylalanyl-tRNA(Phe) (R03660, EC 6.1.1.20). Catalysed by phenylalanyl-tRNA synthetase alpha chain: A359_01620; phenylalanyl-tRNA synthetase beta chain: A359_01610.
L-Proline => L-Prolyl-tRNA(Pro). ATP + L-Proline + tRNA(Pro) <=> AMP + Diphosphate + L-Prolyl-tRNA(Pro) (R03661, EC 6.1.1.15). Catalysed by prolyl-tRNA synthetase: A359_03400.
L-Serine => L-Seryl-tRNA(Ser). ATP + L-Serine + tRNA(Ser) <=> AMP + Diphosphate + L-Seryl-tRNA(Ser) (R03662, EC 6.1.1.11). Catalysed by seryl-tRNA synthetase: A359_04340.
L-Threonine => L-Threonyl-tRNA(Thr). ATP + L-Threonine + tRNA(Thr) <=> AMP + Diphosphate + L-Threonyl-tRNA(Thr) (R03663, EC 6.1.1.3). Catalysed by threonyl-tRNA synthetase: A359_01660.
L-Tryptophan => L-Tryptophanyl-tRNA(Trp). ATP + L-Tryptophan + tRNA(Trp) <=> AMP + Diphosphate + L-Tryptophanyl-tRNA(Trp) (R03664, EC 6.1.1.2). Catalysed by tryptophanyl-tRNA synthetase: A359_07710.
L-Valine => L-Valyl-tRNA(Val). ATP + L-Valine + tRNA(Val) <=> AMP + Diphosphate + L-Valyl-tRNA(Val) (R03665, EC 6.1.1.9). Catalysed by valyl-tRNA synthetase: A359_07390.
L-Aspartate => L-Aspartyl-tRNA(Asp). tRNA(Asp) + L-Aspartate + ATP <=> L-Aspartyl-tRNA(Asp) + Diphosphate + AMP (R05577, EC 6.1.1.12). Catalysed by aspartyl-tRNA synthetase: A359_05630.
L-Glutamate => L-Glutamyl-tRNA(Glu). tRNA(Glu) + L-Glutamate + ATP <=> L-Glutamyl-tRNA(Glu) + Diphosphate + AMP (R05578, EC 6.1.1.17). Catalysed by glutamyl-tRNA synthetase: A359_08020.
L-Serine => L-Seryl-tRNA(Sec). ATP + L-Serine + tRNA(Sec) <=> AMP + Diphosphate + L-Seryl-tRNA(Sec) (R08218, EC 6.1.1.11). Catalysed by seryl-tRNA synthetase: A359_04340.

## Other genes on the map
A359_07030: tRNA-Ala [K14218]
A359_08010: tRNA-Ala [K14218]
A359_06240: tRNA-Arg [K14219]
A359_07000: tRNA-Arg [K14219]
A359_07220: tRNA-Arg [K14219]
A359_09310: tRNA-Arg [K14219]
A359_00500: tRNA-Asn [K14220]
A359_07290: tRNA-Asp [K14221]
A359_00200: tRNA-Cys [K14222]
A359_06870: tRNA-Gln [K14223]
A359_06880: tRNA-Gln [K14223]
A359_06050: tRNA-Glu [K14224]
A359_01130: tRNA-Gly [K14225]
A359_02700: tRNA-Gly [K14225]
A359_06990: tRNA-His [K14226]
A359_07040: tRNA-Ile [K14227]
A359_00190: tRNA-Leu [K14228]
A359_04940: tRNA-Leu [K14228]
A359_06860: tRNA-Leu [K14228]
A359_06980: tRNA-Leu [K14228]
A359_09170: tRNA-Leu [K14228]
A359_08050: tRNA-Lys [K14229]
A359_06850: tRNA-Met [K14230]
A359_07440: tRNA-Met [K14230]
A359_07610: tRNA-Met [K14230]
A359_09540: tRNA-Phe [K14231]
A359_06710: tRNA-Pro [K14232]
A359_06970: tRNA-Pro [K14232]
A359_09270: tRNA-Pro [K14232]
A359_00520: tRNA-Ser [K14233]
A359_02870: tRNA-Ser [K14233]
A359_03710: tRNA-Ser [K14233]
A359_09320: tRNA-Ser [K14233]
A359_02680: tRNA-Thr [K14234]
A359_02710: tRNA-Thr [K14234]
A359_03910: tRNA-Thr [K14234]
A359_07300: tRNA-Trp [K14235]
A359_02690: tRNA-Tyr [K14236]
A359_01860: tRNA-Val [K14237]
A359_08040: tRNA-Val [K14237]
